Cysteine Metabolism in Paraburkholderia phymatum STM815
Subsystem of EMBL GEMs Paraburkholderia phymatum STM815, a genome-scale metabolic model of Paraburkholderia phymatum STM815. It holds 13 reactions and 23 genes.
The model file names no subsystems; reactions are grouped by the subsystem or pathway that their identifiers have in BiGG, VMH, KEGG or MetaCyc, so a group may be only a fragment of its pathway.

1. Alanyl aminopeptidase (cys-gly), EC 3.4.13.18
   Cys-Gly + H2O -> L-Cysteine + Glycine  (cytosol)
   Genes: WP_012400852.1 or WP_012401606.1 or WP_041763262.1

2. Cysteine Desulfhydrase, EC 4.4.1.8
   L-Cysteine + H2O -> Hydrogen sulfide + Ammonium + Pyruvate  (cytosol)
   Genes: WP_012404723.1 or WP_012404847.1 or WP_012404917.1

3. Cysteine synthase, EC 2.5.1.65
   O-Acetyl-L-serine + Hydrogen sulfide -> Acetate + L-Cysteine + H+  (cytosol)
   Genes: WP_012400163.1 or WP_012400964.1 or WP_012405064.1 or WP_012406580.1

4. Cysteine desulfurase
   L-Cysteine -> L-Alanine + Sulfur  (cytosol)
   Genes: WP_012400852.1

5. Sulfate adenyltransferase, EC 2.7.7.4
   ATP + GTP + H2O + Sulfate -> Adenosine 5'-phosphosulfate + GDP + Phosphate + Diphosphate  (cytosol)
   Genes: WP_012402197.1 or (WP_012401612.1 and WP_012401613.1)

6. Adenylyl-sulfate kinase, EC 2.7.1.25
   Adenosine 5'-phosphosulfate + ATP -> ADP + H+ + 3'-Phosphoadenylyl sulfate  (cytosol)
   Genes: WP_012400464.1 or WP_012401712.1 or WP_012406742.1 or (WP_012401612.1 and WP_012401613.1)

7. Phosphoadenylyl-sulfate reductase (thioredoxin), EC 1.8.4.8
   3'-Phosphoadenylyl sulfate + Reduced thioredoxin -> 2 H+ + Adenosine 3',5'-bisphosphate + Sulfite + Oxidized thioredoxin  (cytosol)
   Genes: WP_007586494.1

8. 3',5'-bisphosphate nucleotidase, EC 3.1.3.7
   H2O + Adenosine 3',5'-bisphosphate -> AMP + Phosphate  (cytosol)
   Genes: WP_012405738.1

9. Sulfite reductase  NADPH2, EC 1.8.1.2
   5 H+ + 3 NADPH + Sulfite -> 3 H2O + Hydrogen sulfide + 3 NADP+  (cytosol)

10. Phosphoadenylyl-sulfate reductase (glutaredoxin), EC 1.8.4.8
   Glutaredoxin (reduced) + 3'-Phosphoadenylyl sulfate -> Glutaredoxin (oxidized) + 2 H+ + Adenosine 3',5'-bisphosphate + Sulfite  (cytosol)
   Genes: WP_012402094.1 or WP_041763223.1

11. Serine O-acetyltransferase, EC 2.3.1.30
   Acetyl-CoA + L-Serine <-> O-Acetyl-L-serine + CoA  (cytosol)
   Genes: WP_012400791.1 or WP_012403737.1

12. O-acetyl-L-serine sulfhydrylase, EC 2.5.1.47
   O-Acetyl-L-serine + Thiosulfate -> Acetate + S-Sulfo-L-cysteine  (cytosol)
   Genes: WP_012402284.1

13. S-sulfo-L-cysteine sulfite lyase
   2 Reduced glutathione + S-Sulfo-L-cysteine -> L-Cysteine + Oxidized glutathione + H+ + Sulfite  (cytosol)

Genes: WP_012400464.1, WP_012401712.1, WP_012406742.1, WP_012401612.1, WP_012401613.1, WP_012400852.1, WP_012401606.1, WP_041763262.1, WP_012405738.1, WP_012404723.1, WP_012404847.1, WP_012404917.1, WP_012400163.1, WP_012400964.1, WP_012405064.1, WP_012406580.1, WP_007586494.1, WP_012402094.1, WP_041763223.1, WP_012402197.1, WP_012400791.1, WP_012403737.1, WP_012402284.1